Organism: Acetivibrio mesophilus. Proteins placed by automatic annotation (unreviewed entries).

Sub-pathway: acetyl-CoA from acetate
Step 1 of 2: acetate kinase (EC 2.7.2.1). Genes: ackA (EFD62_05940, A0A4Q0I698)
  acetate + ATP = acetyl phosphate + ADP [RHEA:11352]

Pathway: acetyl-CoA biosynthesis (metabolic intermediate biosynthesis) in Acetivibrio mesophilus.
